# DNA damage response > nonhomologous end-joining (NHEJ) repair > LIG4-XRCC4 ligase complex > component XRCC4

Organism: Gossypium hirsutum
Source: MapMan bin assignment (PLAZA 5.0)

Genes assigned to this bin (2):
- Gohir.D10G153800
- Gohir.A10G113600

Identifier: 14.4.3.2
Parent bin: DNA damage response > nonhomologous end-joining (NHEJ) repair > LIG4-XRCC4 ligase complex
